lipid IVA biosynthesis

Organism: Prunus avium
Source: SweetcherryCyc enzyme list, placed on PMN pathways by enzyme name (computationally predicted pathway/genome database)

Steps:
1. UDP-N-acetyl-α-D-glucosamine + a (3R)-3-hydroxytetradecanoyl-[acp] => UDP-3-O-[(3R)-3-hydroxymyristoyl]-N-acetyl-α-D-glucosamine + a soluble [acyl-carrier protein] (EC 2.3.1.129; UDPNACETYLGLUCOSAMACYLTRANS-RXN)
   enzyme: UDP-N-acetylglucosamine acyltransferase, encoded by PAV_SC0000212.1_G1610.1.MK
2. UDP-3-O-[(3R)-3-hydroxymyristoyl]-N-acetyl-α-D-glucosamine + H2O => UDP-3-O-[(3R)-3-hydroxymyristoyl]-α-D-glucosamine + acetate (EC 3.5.1.108; UDPACYLGLCNACDEACETYL-RXN)
   enzyme: UDP-3-O-acyl-N-acetylglucosamine deacetylase, encoded by PAV_SC0000893.1_G370.1.MK
3. a (3R)-3-hydroxytetradecanoyl-[acp] + UDP-3-O-[(3R)-3-hydroxymyristoyl]-α-D-glucosamine => UDP-2-N,3-O-bis[(3R)-3-hydroxytetradecanoyl]-α-D-glucosamine + a soluble [acyl-carrier protein] + H+ (EC 2.3.1.191; UDPHYDROXYMYRGLUCOSAMNACETYLTRANS-RXN)
   enzyme: UDP-3-O-(3-hydroxymyristoyl)glucosamine N-acyltransferase, encoded by PAV_SC0000910.1_G910.1.MK
4. H2O + UDP-2-N,3-O-bis[(3R)-3-hydroxytetradecanoyl]-α-D-glucosamine => 2 H+ + lipid X (E. coli) + UMP (EC 3.6.1.54; LIPIDXSYNTHESIS-RXN)
   enzyme: UDP-2,3-diacylglucosamine diphosphatase, encoded by PAV_SC0000624.1_G1300.1.MK
5. lipid X (E. coli) + UDP-2-N,3-O-bis[(3R)-3-hydroxytetradecanoyl]-α-D-glucosamine => lipid A disaccharide (E. coli) + UDP + H+ (EC 2.4.1.182; LIPIDADISACCHARIDESYNTH-RXN)
   enzyme: lipid A disaccharide synthase, encoded by PAV_SC0004913.1_G150.1.MK
6. lipid A disaccharide (E. coli) + ATP => lipid IVA (E. coli) + ADP + H+ (EC 2.7.1.130; TETRAACYLDISACC4KIN-RXN)
   enzyme: tetraacyldisaccharide 4'-kinase, encoded by PAV_SC0000872.1_G130.1.MK

Genes (6): PAV_SC0000212.1_G1610.1.MK, LPXC1, PAV_SC0000910.1_G910.1.MK, PAP28, PAV_SC0004913.1_G150.1.MK, PAV_SC0000872.1_G130.1.MK

Identifier: NAGLIPASYN-PWY
Synonyms: lipid-A-precursor biosynthesis (E. coli)
Pathway class: Lipid IVA Biosynthesis
Linked pathways: UDP-N-acetyl-α-D-glucosamine -> UDP-N-acetyl-D-glucosamine biosynthesis I; lipid IVA (E. coli) -> Kdo transfer to lipid IVA I; a (3R)-3-hydroxytetradecanoyl-[acp] -> palmitate biosynthesis II (bacteria and plants)
Evidence in the reference record: experimental

Summary (from the reference record of this pathway):
Lipid A is a major cell envelop component of Gram-negative bacteria. There is no evidence of existence of lipid A in plants. However many gene homologous of the pathway have been identified from the Arabidopsis genome. It suggests that plants may use a similar pathway in synthesizing structural-similar compounds.
